Organism: Amborella trichopoda
Source: MapMan bin assignment (PLAZA 5.0)

Genes assigned to this bin (8):
ATR0140G001, ATR0100G010, ATR0100G002, ATR0100G039, ATR0100G045, ATR0598G222, ATR0100G051, ATR0100G062

MapMan bin: Lipid metabolism > lipid degradation > phospholipase activities > phospholipase A2 activities > phospholipase A2 (pPLA2-II)
Identifier: 5.7.2.2.3
Parent bin: Lipid metabolism > lipid degradation > phospholipase activities > phospholipase A2 activities
